Photosynthesis > photophosphorylation > photosystem I > LHC-I complex
Medicago truncatula, MapMan bin assignment (PLAZA 5.0)

Identifier: 1.1.4.1
Parent bin: Photosynthesis > photophosphorylation > photosystem I
Child terms with annotated genes: Photosynthesis > photophosphorylation > photosystem I > LHC-I complex > component LHCa1 (1); Photosynthesis > photophosphorylation > photosystem I > LHC-I complex > component LHCa2 (1); Photosynthesis > photophosphorylation > photosystem I > LHC-I complex > component LHCa3 (2); Photosynthesis > photophosphorylation > photosystem I > LHC-I complex > component LHCa4 (1); Photosynthesis > photophosphorylation > photosystem I > LHC-I complex > component LHCa5 (1); Photosynthesis > photophosphorylation > photosystem I > LHC-I complex > component LHCa6 (1)

Photosynthesis > photophosphorylation > photosystem I > LHC-I complex > component LHCa1 (1):
- Medtr6g033320

Photosynthesis > photophosphorylation > photosystem I > LHC-I complex > component LHCa2 (1):
- Medtr8g023790

Photosynthesis > photophosphorylation > photosystem I > LHC-I complex > component LHCa3 (2):
Medtr5g098780, Medtr5g098785

Photosynthesis > photophosphorylation > photosystem I > LHC-I complex > component LHCa4 (1):
- Medtr3g435460

Photosynthesis > photophosphorylation > photosystem I > LHC-I complex > component LHCa5 (1):
Medtr3g101670

Photosynthesis > photophosphorylation > photosystem I > LHC-I complex > component LHCa6 (1):
Medtr2g042720
